Nitrogen metabolism in Alcanivorax nanhaiticus 19 m 6
Subsystem of EMBL GEMs Alcanivorax nanhaiticus 19 m 6, a genome-scale metabolic model of Alcanivorax nanhaiticus 19 m 6. It holds 10 reactions and 7 genes.
The model file names no subsystems; reactions are grouped by the subsystem or pathway that their identifiers have in BiGG, VMH, KEGG or MetaCyc, so a group may be only a fragment of its pathway.

- Agmatine + H2O → H+ + Ammonium + N-Carbamoylputrescine in the cytosol. Agmatine deaminase (EC 3.5.3.12), encoded by WP_035233945.1.
- 2 H+ + 2 H2O + N-Carbamoylputrescine → Bicarbonate + Ammonium + Putrescine in the cytosol. N-carbamoylputrescine amidohydrolase, encoded by WP_035233944.1.
- Allantoin + H2O → Allantoate + H+ in the cytosol. Allantoinase (EC 3.5.2.5), encoded by WP_035232449.1.
- CO2 + 5,10-Methylenetetrahydrofolate + Nicotinamide adenine dinucleotide - reduced + Ammonium → Glycine + Nicotinamide adenine dinucleotide + 5,6,7,8-Tetrahydrofolate in the cytosol. GLYCL 2 (EC 2.1.2.10), encoded by WP_035232461.1.
- Menaquinol 8 [cytosol] + Nitrate [periplasm] → Menaquinone 8 [cytosol] + H2O [periplasm] + Nitrite [periplasm]. Nitrate reductase (Menaquinol-8) (periplasm) (EC 1.7.99.4), no gene assigned.
- 3 Menaquinol 8 [cytosol] + 2 H+ [periplasm] + Nitrite [periplasm] → 3 Menaquinone 8 [cytosol] + 2 H2O [periplasm] + Ammonium [periplasm]. Nitrite Reductase (Menaquinole-8, periplasm), no gene assigned.
- Nicotinamide adenine dinucleotide - reduced + 2 Nitric oxide + 2 O2 → H+ + Nicotinamide adenine dinucleotide + 2 Nitrate in the cytosol. Nitric oxide dioxygenase (EC 1.14.12.17), encoded by WP_035233138.1.
- 2 H+ + Nitrate + 2 Reduced ferredoxin → H2O + Nitrite + 2 Oxidized ferredoxin in the cytosol. Ferredoxin-nitrate reductase (EC 1.7.7.2), encoded by WP_035233983.1.
- Nicotinamide adenine dinucleotide phosphate - reduced + 2 Nitric oxide + 2 O2 → H+ + Nicotinamide adenine dinucleotide phosphate + 2 Nitrate in the cytosol. Nitric oxide dioxygenase (EC 1.14.12.17), encoded by WP_035233138.1.
- 2 H+ + H2O + (-)-Ureidoglycolate → CO2 + Glyoxylate + 2 Ammonium in the cytosol. Ureidoglycolate hydrolase (EC 3.5.3.19), encoded by WP_035232447.1.

Genes: WP_035233945.1, WP_035232449.1, WP_035233944.1, WP_035232461.1, WP_035233983.1, WP_035233138.1, WP_035232447.1